XMP biosynthesis via de novo pathway in Phocicoccus schoeneichii

Class: Purine metabolism. Proteins placed by automatic annotation (unreviewed entries).

Sub-pathway: XMP from IMP
Step 1 of 1: IMP dehydrogenase (EC 1.1.1.205). Genes: guaB (JEOSCH030_00634, A0A6V7RBL2)
  IMP + NAD(+) + H2O = XMP + NADH + H(+) [RHEA:11708]
